tRNA modification in Salidesulfovibrio onnuriiensis IOR2

Genome GCF_008001235.1 (Thermodesulfobacteriota); 36 of 67 orthologous groups present.

- DusA, tRNA-dihydrouridine synthase (COG0042; EC 1.3.1.91): FGL65_RS03815 (WP_147819733.1, 314 aa), FGL65_RS15005 (WP_147822078.1, 337 aa)
- MiaA, tRNA A37 N6-isopentenylltransferase MiaA (COG0324; EC 2.5.1.75): FGL65_RS12925 (WP_147821592.1, 308 aa)
- MiaB, tRNA A37 methylthiotransferase MiaB (COG0621; EC 2.8.4.3): FGL65_RS05085 (WP_147819969.1, 438 aa), FGL65_RS09140 (WP_147820909.1, 429 aa), FGL65_RS11350 (WP_147822737.1, 449 aa)
- TsaB, tRNA A37 threonylcarbamoyladenosine modification protein TsaB (COG1214): FGL65_RS14435 (WP_147821978.1, 262 aa)
- TsaC, tRNA A37 threonylcarbamoyladenosine synthetase subunit TsaC/SUA5/YrdC (COG0009; EC 2.7.7.87): FGL65_RS15095 (WP_147822096.1, 199 aa)
- TsaD, tRNA A37 threonylcarbamoyltransferase TsaD (COG0533; EC 2.3.1.234): FGL65_RS13110 (WP_147821624.1, 358 aa)
- TsaE, tRNA A37 threonylcarbamoyladenosine biosynthesis protein TsaE (COG0802): FGL65_RS12695 (WP_147822753.1, 166 aa)
- TrmD, tRNA G37 N-methylase TrmD (COG0336; EC 2.1.1.228): FGL65_RS05580 (WP_147820066.1, 431 aa)
- MnmA, tRNA U34 2-thiouridine synthase MnmA/TrmU, contains the PP-loop ATPase domain (COG0482; EC 2.8.1.13): FGL65_RS09130 (WP_250645443.1, 351 aa), FGL65_RS15550 (WP_147822177.1, 356 aa)
- MnmE, tRNA U34 5-carboxymethylaminomethyl modifying GTPase MnmE/TrmE (COG0486): FGL65_RS15350 (WP_147822142.1, 463 aa)
- MnmG, tRNA U34 5-carboxymethylaminomethyl modifying enzyme MnmG/GidA (COG0445): FGL65_RS11810 (WP_147821391.1, 627 aa)
- PcnB, tRNA nucleotidyltransferase/poly(A) polymerase (COG0617; EC 2.7.7.72): FGL65_RS02330 (WP_147819462.1, 440 aa), FGL65_RS12090 (WP_147821443.1, 893 aa), FGL65_RS12345 (WP_147821486.1, 366 aa)
- QueA, S-adenosylmethionine:tRNA-ribosyltransferase-isomerase (queuine synthetase) (COG0809; EC 2.4.99.17): FGL65_RS02710 (WP_147819535.1, 366 aa)
- QueD, 6-pyruvoyl-tetrahydropterin synthase (COG0720; EC 4.1.2.50): FGL65_RS01730 (WP_147819285.1, 126 aa)
- QueFC, NADPH-dependent 7-cyano-7-deazaguanine reductase QueF, C-terminal domain (COG0780; EC 1.7.1.13): FGL65_RS15430 (WP_147822154.1, 167 aa)
- Gcd14, tRNA A58 N-methylase Trm61 (COG2519; EC 2.1.1.220): FGL65_RS04895 (WP_147819935.1, 287 aa)
- SpoU, tRNA G18 (ribose-2'-O)-methylase SpoU (COG0566; EC 2.1.1.34): FGL65_RS01295 (WP_147819132.1, 255 aa), FGL65_RS15100 (WP_147822097.1, 196 aa)
- TadA, tRNA(Arg) A34 adenosine deaminase TadA (COG0590; EC 3.5.4.33): FGL65_RS11685 (WP_147821367.1, 164 aa)
- RluF, tRNA(Tyr)-35 pseudouridylate synthase RluF (COG1187): FGL65_RS12195 (WP_147821460.1, 248 aa)
- Tgt, Queuine/archaeosine tRNA-ribosyltransferase (COG0343; EC 2.4.2.29): FGL65_RS11320 (WP_147821299.1, 372 aa)
- TilS, tRNA(Ile)-lysidine synthase TilS/MesJ or tRNA-C32 2-thiocytidine synthase TtcA (COG0037; EC 6.3.4.19;EC 2.8.1.-): FGL65_RS00575 (WP_147818847.1, 393 aa), FGL65_RS02490 (WP_147819493.1, 368 aa), FGL65_RS06990 (WP_147820435.1, 306 aa), FGL65_RS11140 (WP_147821269.1, 249 aa), FGL65_RS12015 (WP_187170375.1, 334 aa)
- Trm4, tRNA-C34 or C48 C5-methylase Trm4/Trm9 (COG0144; EC:2.1.1.229;EC 2.1.1.-): FGL65_RS00150 (WP_147818683.1, 427 aa), FGL65_RS01215 (WP_147819102.1, 427 aa)
- Trm7, tRNA-C32/G34 (ribose-2'-O)-methylase Trm7 (COG0293; EC 2.1.1.205): FGL65_RS07485 (WP_147820600.1, 199 aa)
- TrmA, tRNA/tmRNA/rRNA uracil-C5-methylase, TrmA/RlmC/RlmD family (COG2265; EC 2.1.1.35;EC 2.1.1.189;EC 2.1.1.190): FGL65_RS15710 (WP_147822207.1, 458 aa)
- TrmFO, Folate-dependent tRNA-U54 methylase TrmFO/GidA (COG1206; EC 2.1.1.74): FGL65_RS08280 (WP_147820750.1, 430 aa), FGL65_RS12775 (WP_147821565.1, 441 aa)
- TrmJ, tRNA-C32,U32 (ribose-2'-O)-methylase TrmJ or a related methyltransferase (COG0565; EC 2.1.1.200): FGL65_RS16410 (WP_147822333.1, 244 aa)
- CmoM, tRNA-U34 5-carboxymethoxyuridine methylase CmoM (COG2227; EC:2.1.1.-): FGL65_RS00365 (WP_147818768.1, 276 aa), FGL65_RS00395 (WP_187170469.1, 261 aa), FGL65_RS00515 (WP_187170471.1, 300 aa), FGL65_RS13890 (WP_147821879.1, 286 aa), FGL65_RS14675 (WP_147822021.1, 265 aa), FGL65_RS15935 (WP_147822246.1, 189 aa)
- TapT, tRNA-U47 aminocarboxypropyltransferase TapT (COG1187; EC:2.5.1.25): FGL65_RS12195 (WP_147821460.1, 248 aa)
- TrmL, tRNA(Leu) C34 or U34 (ribose-2'-O)-methylase TrmL, contains SPOUT domain (COG0219; EC 2.1.1.207): FGL65_RS10890 (WP_147821226.1, 149 aa)
- TrmN6, tRNA1(Val) A37 N6-methylase TrmN6 (COG4123; EC 2.1.1.223): FGL65_RS03340 (WP_147819645.1, 251 aa)
- TrmO, tRNA (Thr-GGU) A37 N6-methylase (COG1720; EC 2.1.1.-): FGL65_RS07220 (WP_147820523.1, 160 aa), FGL65_RS12835 (WP_147821576.1, 145 aa)
- TrmR, tRNA 5-hydroxyU34 O-methylase TrmR/YrrM (COG4122; EC 2.1.1.-): FGL65_RS02430 (WP_147819481.1, 206 aa), FGL65_RS12270 (WP_147821471.1, 205 aa)
- Trm14, tRNA-G6 N2-methylase Trm14 (COG0116; EC 2.1.1.256): FGL65_RS04985 (WP_147819951.1, 392 aa)
- TruA, tRNA-U38,U39,U40 pseudouridine synthase TruA (COG0101; EC 5.4.99.12): FGL65_RS16355 (WP_147822323.1, 269 aa)
- TruB, tRNA-U55 pseudouridine synthase TruB (COG0130; EC 5.4.99.25): FGL65_RS14045 (WP_147821904.1, 314 aa)
- Tyw1, Wyosine [tRNA(Phe)-imidazoG37] synthetase (COG0731; EC 4.1.3.44): FGL65_RS04890 (WP_147819934.1, 317 aa)
Not found in this genome: MiaE (COG4445), TcdA (COG1179), Bud32 (COG3642), Pcc1 (COG2892), Trm11 (COG1041), TrmB (COG0220), MnmC (COG4121), QueC (COG0603), QueE (COG0602), QueG (COG1600), CCA1 (COG1746), Cgi121 (COG1617), Pus10 (COG1258), SEN2 (COG1676), SelU (COG2603), Tan1 (COG1818), Thg1 (COG4021), TiaS (COG1571), TmcA (COG1444), TmcAL (COG1323), Trl1 (COG5324), Trm5 (COG2520), Dcm (COG0270), CmoB (COG0500), TrmK (COG2384), TrmY (COG1901), Trm1 (COG1867), Trm10 (COG2419), TruD (COG0585), Tyw3 (COG1590),  (COG2117)
